Organism: Lathyrus sativus

Inferred computationally, by protein orthology, from the curated rice pathway; names of forms and residue numbers follow that pathway's proteins.

Steps:

1. Aspartate aminotransferase
Inputs: L-Glu + OA
Outputs: L-Asp + 2OG
Location: cytosol
Catalyst: aspartate transaminase, L-aspartate:2-oxoglutarate transaminase activity (EC 2.6.1.1)
Where:
  L-Glu = L-glutamate(1-)
  OA = oxaloacetate(2-)
  L-Asp = L-aspartate(1-)
  2OG = 2-oxoglutarate(2-)
  aspartate transaminase = any of gene-LATHSAT_LOCUS29268, gene-LATHSAT_LOCUS22774, gene-LATHSAT_LOCUS21741, gene-LATHSAT_LOCUS30815
Follows, from another pathway: Asparaginase
Leads on, in another pathway, to: Formation of L-Asn catalyzed by asparagine synthase

Members (4): gene-LATHSAT_LOCUS21741, gene-LATHSAT_LOCUS22774, gene-LATHSAT_LOCUS29268, gene-LATHSAT_LOCUS30815

Pathway: Aspartate biosynthesis I
Plant Reactome R-LST-1119281; GO: L-aspartate biosynthetic process (GO:0006532)

Parent pathway: Amino acid biosynthesis